CTP biosynthesis via de novo pathway in Stieleria varia

Class: Pyrimidine metabolism. Proteins placed by automatic annotation (unreviewed entries).

Sub-pathway: UDP from UMP (UMPK route)
Step 1 of 1: UMP kinase (EC 2.7.4.22). Genes: pyrH (Pla52n_59770, A0A5C6A1Z8)
  UMP + ATP = UDP + ADP [RHEA:24400]

Sub-pathway: CTP from UDP
Step 2 of 2: CTP synthase (glutamine hydrolyzing) (EC 6.3.4.2). Genes: pyrG (Pla52n_24340, A0A5C6B1X4)
  UTP + L-glutamine + ATP + H2O = CTP + L-glutamate + ADP + phosphate + 2 H(+) [RHEA:26426]
  L-glutamine + H2O = L-glutamate + NH4(+) [RHEA:15889]
  UTP + NH4(+) + ATP = CTP + ADP + phosphate + 2 H(+) [RHEA:16597]
